Organism: Pseudozyma hubeiensis SY62. Proteins placed by automatic annotation (unreviewed entries).

Sub-pathway: (S)-3-hydroxy-3-methylglutaryl-CoA from 3-isovaleryl-CoA
Step 2 of 3: methylcrotonoyl-CoA carboxylase (EC 6.4.1.4). Genes: PHSY_001587 (R9NYV3), PHSY_001925 (R9NZY6)
  3-methylbut-2-enoyl-CoA + hydrogencarbonate + ATP = 3-methyl-(2E)-glutaconyl-CoA + ADP + phosphate + H(+) [RHEA:13589]

Pathway: L-leucine degradation (amino-acid degradation) in Pseudozyma hubeiensis SY62.
